# Cell cycle organisation > mitosis and meiosis > chromatin condensation > condensin I/II complex

Organism: Medicago truncatula
Source: MapMan bin assignment (PLAZA 5.0)

Cell cycle organisation > mitosis and meiosis > chromatin condensation > condensin I/II complex > component CAP-C/SMC4 (3):
- Medtr7g091420
- Medtr7g091430
- Medtr8g072890

Cell cycle organisation > mitosis and meiosis > chromatin condensation > condensin I/II complex > component CAP-E2/SMC2 (1):
- Medtr8g037325

Identifier: 13.3.1.1
Parent bin: Cell cycle organisation > mitosis and meiosis > chromatin condensation
Child terms with annotated genes: Cell cycle organisation > mitosis and meiosis > chromatin condensation > condensin I/II complex > component CAP-C/SMC4 (3); Cell cycle organisation > mitosis and meiosis > chromatin condensation > condensin I/II complex > component CAP-E2/SMC2 (1)
